Dimethylallyl diphosphate biosynthesis in Actinoallomurus bryophytorum

Class: Isoprenoid biosynthesis. Proteins placed by automatic annotation (unreviewed entries).

Sub-pathway: dimethylallyl diphosphate from (2E)-4-hydroxy-3-methylbutenyl diphosphate
Step 1 of 1: 4-hydroxy-3-methylbut-2-enyl diphosphate reductase (EC 1.17.7.4). Genes: ispH (FB559_1270, A0A543CF87)
  isopentenyl diphosphate + 2 oxidized [2Fe-2S]-[ferredoxin] + H2O = (2E)-4-hydroxy-3-methylbut-2-enyl diphosphate + 2 reduced [2Fe-2S]-[ferredoxin] + 2 H(+) [RHEA:24488]
  dimethylallyl diphosphate + 2 oxidized [2Fe-2S]-[ferredoxin] + H2O = (2E)-4-hydroxy-3-methylbut-2-enyl diphosphate + 2 reduced [2Fe-2S]-[ferredoxin] + 2 H(+) [RHEA:24825]
Step 1 of 1: 4-hydroxy-3-methylbut-2-enyl diphosphate reductase (EC 1.17.7.4). Genes: ispH (FB559_2627, A0A543CIX9)
  dimethylallyl diphosphate + 2 oxidized [2Fe-2S]-[ferredoxin] + H2O = (2E)-4-hydroxy-3-methylbut-2-enyl diphosphate + 2 reduced [2Fe-2S]-[ferredoxin] + 2 H(+) [RHEA:24825]
  isopentenyl diphosphate + 2 oxidized [2Fe-2S]-[ferredoxin] + H2O = (2E)-4-hydroxy-3-methylbut-2-enyl diphosphate + 2 reduced [2Fe-2S]-[ferredoxin] + 2 H(+) [RHEA:24488]

Sub-pathway: dimethylallyl diphosphate from isopentenyl diphosphate
Step 1 of 1: isopentenyl-diphosphate Delta-isomerase (EC 5.3.3.2). Genes: idi (FB559_5594, A0A543CS07)
  isopentenyl diphosphate = dimethylallyl diphosphate [RHEA:23284]
